palmitate biosynthesis II (bacteria and plants)

Organism: Mimulus guttatus
Source: MguttatusCyc enzyme list, placed on PMN pathways by enzyme name (computationally predicted pathway/genome database)

Reaction steps:
1. an acetoacetyl-[acp] + NADPH + H+ => a (3R)-3-hydroxybutanoyl-[acp] + NADP+ (EC 1.1.1.100; RXN-9514)
   no enzyme is linked to this step in the database
2. a (3R)-3-hydroxybutanoyl-[acp] => H2O + a (2E)-but-2-enoyl-[acp] (EC 4.2.1.59; 4.2.1.58-RXN)
   no enzyme is linked to this step in the database
3. a (2E)-but-2-enoyl-[acp] + NADH + H+ => a butanoyl-[acp] + NAD+ (EC 1.3.1.9; RXN-9657)
   no enzyme is linked to this step in the database
4. a butanoyl-[acp] + a malonyl-[acp] + H+ => a 3-oxohexanoyl-[acp] + CO2 + a soluble [acyl-carrier protein] (EC 2.3.1.179, 2.3.1.41; RXN-9516)
   no enzyme is linked to this step in the database
5. a 3-oxohexanoyl-[acp] + NADPH + H+ => a (3R)-3-hydroxyhexanoyl-[acp] + NADP+ (EC 1.1.1.100; RXN-9518)
   no enzyme is linked to this step in the database
6. a (3R)-3-hydroxyhexanoyl-[acp] => a (2E)-hex-2-enoyl-[acp] + H2O (EC 4.2.1.59; RXN-9520)
   no enzyme is linked to this step in the database
7. a (2E)-hex-2-enoyl-[acp] + NADH + H+ => a hexanoyl-[acp] + NAD+ (EC 1.3.1.9; RXN-9658)
   no enzyme is linked to this step in the database
8. a hexanoyl-[acp] + a malonyl-[acp] + H+ => a 3-oxooctanoyl-[acp] + CO2 + a soluble [acyl-carrier protein] (EC 2.3.1.179, 2.3.1.41; RXN-9523)
   no enzyme is linked to this step in the database
9. a 3-oxooctanoyl-[acp] + NADPH + H+ => a (3R)-3-hydroxyoctanoyl-[acp] + NADP+ (EC 1.1.1.100; RXN-9524)
   no enzyme is linked to this step in the database
10. a (3R)-3-hydroxyoctanoyl-[acp] => a (2E)-oct-2-enoyl-[acp] + H2O (EC 4.2.1.59; 4.2.1.59-RXN)
   no enzyme is linked to this step in the database
11. a (2E)-oct-2-enoyl-[acp] + NADH + H+ => an octanoyl-[acp] + NAD+ (EC 1.3.1.9; RXN-9659)
   no enzyme is linked to this step in the database
12. an octanoyl-[acp] + a malonyl-[acp] + H+ => a 3-oxodecanoyl-[acp] + CO2 + a soluble [acyl-carrier protein] (EC 2.3.1.179, 2.3.1.41; RXN-9527)
   no enzyme is linked to this step in the database
13. a 3-oxodecanoyl-[acp] + NADPH + H+ => a (3R)-3-hydroxydecanoyl-[acp] + NADP+ (EC 1.1.1.100; RXN-9528)
   no enzyme is linked to this step in the database
14. a (3R)-3-hydroxydecanoyl-[acp] => a (2E)-dec-2-enoyl-[acp] + H2O (EC 4.2.1.59; RXN-9655)
   no enzyme is linked to this step in the database
15. a (2E)-dec-2-enoyl-[acp] + NADH + H+ => a decanoyl-[acp] + NAD+ (EC 1.3.1.9; RXN-9660)
   no enzyme is linked to this step in the database
16. a decanoyl-[acp] + a malonyl-[acp] + H+ => a 3-oxododecanoyl-[acp] + CO2 + a soluble [acyl-carrier protein] (EC 2.3.1.179, 2.3.1.41; RXN-9531)
   no enzyme is linked to this step in the database
17. a 3-oxododecanoyl-[acp] + NADPH + H+ => a (3R)-3-hydroxydodecanoyl-[acp] + NADP+ (EC 1.1.1.100; RXN-9532)
   no enzyme is linked to this step in the database
18. a (3R)-3-hydroxydodecanoyl-[acp] => a (2E)-dodec-2-enoyl-[acp] + H2O (EC 4.2.1.59; RXN-9533)
   no enzyme is linked to this step in the database
19. a (2E)-dodec-2-enoyl-[acp] + NADH + H+ => a dodecanoyl-[acp] + NAD+ (EC 1.3.1.9; RXN-9661)
   no enzyme is linked to this step in the database
20. a dodecanoyl-[acp] + a malonyl-[acp] + H+ => a 3-oxotetradecanoyl-[acp] + CO2 + a soluble [acyl-carrier protein] (EC 2.3.1.41, 2.3.1.179; RXN-9535)
   no enzyme is linked to this step in the database
21. a 3-oxotetradecanoyl-[acp] + NADPH + H+ => a (3R)-3-hydroxytetradecanoyl-[acp] + NADP+ (EC 1.1.1.100; RXN-9536)
   no enzyme is linked to this step in the database
22. a (3R)-3-hydroxytetradecanoyl-[acp] => a (2E)-tetradec-2-enoyl-[acp] + H2O (EC 4.2.1.59; RXN-9537)
   no enzyme is linked to this step in the database
23. a (2E)-tetradec-2-enoyl-[acp] + NADH + H+ => a myristoyl-[acp] + NAD+ (EC 1.3.1.9; RXN-9662)
   no enzyme is linked to this step in the database
24. a myristoyl-[acp] + a malonyl-[acp] + H+ => a 3-oxohexadecanoyl-[acp] + CO2 + a soluble [acyl-carrier protein] (EC 2.3.1.179, 2.3.1.41; RXN-9539)
   no enzyme is linked to this step in the database
25. a 3-oxohexadecanoyl-[acp] + NADPH + H+ => a (3R)-3-hydroxyhexadecanoyl-[acp] + NADP+ (EC 1.1.1.100; RXN-9540)
   no enzyme is linked to this step in the database
26. a (3R)-3-hydroxyhexadecanoyl-[acp] => H2O + a (2E)-hexadec-2-enoyl-[acp] (EC 4.2.1.59; 4.2.1.61-RXN)
   no enzyme is linked to this step in the database
27. a (2E)-hexadec-2-enoyl-[acp] + NADH + H+ => a palmitoyl-[acp] + NAD+ (EC 1.3.1.9; RXN-9663)
   no enzyme is linked to this step in the database
28. a palmitoyl-[acp] + H2O => palmitate + a soluble [acyl-carrier protein] + H+ (EC 3.1.2.14; RXN-9549)
   enzyme: palmitoyl-[acyl-carrier-protein] hydrolase, encoded by Migut.M00674
29. palmitate + coenzyme A + ATP => palmitoyl-CoA + diphosphate + AMP (EC 6.2.1.3; RXN-9623)
   enzyme: palmitate-CoA ligase, encoded by Migut.L00771, Migut.D00057, Migut.L00770, Migut.B00284, Migut.O00423, Migut.B01857, Migut.A00645, Migut.N02009, Migut.C01124, Migut.H01281
30. a dodecanoyl-[acp] + H2O => a soluble [acyl-carrier protein] + laurate + H+ (EC 3.1.2.21; 3.1.2.21-RXN)
   no enzyme is linked to this step in the database
   follows step 19
31. laurate + coenzyme A + ATP => lauroyl-CoA + diphosphate + AMP (EC 6.2.1.2, 6.2.1.3; RXN-16393)
   no enzyme is linked to this step in the database

Genes (11): Migut.M00674, Migut.L00771, Migut.D00057, Migut.L00770, Migut.B00284, Migut.O00423, Migut.B01857, Migut.A00645, Migut.N02009, Migut.C01124, Migut.H01281

Identifier: PWY-5971
Synonyms: palmitate biosynthesis II (bacteria and plant cytoplasm)
Pathway class: Palmitate Biosynthesis
Part of: superpathway of fatty acid biosynthesis II (plant)
Linked pathways: an acetoacetyl-[acp] -> fatty acid biosynthesis initiation I; an octanoyl-[acp] -> lipoate biosynthesis and incorporation I; a (2E)-dec-2-enoyl-[acp] -> (5Z)-dodecenoate biosynthesis I; a (3R)-3-hydroxytetradecanoyl-[acp] -> lipid IVA biosynthesis
Evidence in the reference record: experimental

Summary (from the reference record of this pathway):
Palmitate is one of the most common saturated fatty acids found in animals and plants. It was discovered by Edmond Frémy in 1840 in saponified palm oil, of which it is a major component, and was named "palmitique". Palmitate is synthesized by stepwise condensation of C2 units to a growing acyl chain. Each elongation cycle results in the addition of two carbons to the acyl chain, and consists of four separate reactions. The first step is the condensation of a C2 unit with the nascent [acp]-bound acyl, forming a beta-ketoacyl-[acp] and CO2. This step is followed by reduction to a (3R)-3-hydroxyacyl-[acp], dehydration to a trans-delta2-enoyl-acyl-[acp], and a final reduction to form the elongated fatty acid-[acp]. This chain of event repeats itself several times, until the final product, palmitoyl-[acp], is formed. In plants, condensing enzyme KASI catalyzes the elongation cycle from C4 to C16 carbon length, and uses malonyl-ACP as the donor of C2 units. On the other hand, animals and lower eukaryotes such as yeast use malonyl-CoA as the C2 donor. Palmitoyl-[acp] is further extended to stearoyl-[acp] (see stearate biosynthesis II (bacteria and plants)) by condensing enzyme KASII. Additional specific condensing enzymes are required for further chain elongation to synthesize very long chain fatty acids (see very long chain fatty acid biosynthesis I).
